Selenocysteinyl-tRNA(Sec) biosynthesis in Pleomassaria siparia CBS 279.74

Class: Aminoacyl-tRNA biosynthesis. Proteins placed by automatic annotation (unreviewed entries).

Other members. Genes: K504DRAFT_470940 (A0A6G1K251), K504DRAFT_457438 (A0A6G1KSA6)
